EMBL GEMs Mycetocola saprophilus NRRL B 24119: Inorganic Ion Transport and Metabolism
Organism: Mycetocola saprophilus NRRL B 24119
27 reactions and 18 genes.
The model file names no subsystems; reactions are grouped by the subsystem or pathway that their identifiers have in BiGG, VMH, KEGG or MetaCyc, so a group may be only a fragment of its pathway.

1. Copper (Cu+2) ABC transporter (periplasm), EC 3.6.3.4
   ATP [cytosol] + Cu2+ [cytosol] + H2O [cytosol] → ADP [cytosol] + H+ [cytosol] + Phosphate [cytosol] + Cu2+ [periplasm]
   Genes: WP_081864078.1

2. FMNH2-dependent monooxygenase (methanesulfonate), EC 1.14.14.5
   Reduced FMN + Methanesulfonate + O2 → Formaldehyde + FMN + H+ + H2O + Sulfite  (cytosol)
   Genes: WP_043321267.1

3. Potassium ABC transporter (periplasm), EC 3.6.3.12
   ATP [cytosol] + H2O [cytosol] + Potassium [periplasm] → ADP [cytosol] + H+ [cytosol] + Potassium [cytosol] + Phosphate [cytosol]
   Genes: WP_030143719.1 and WP_030143721.1 and WP_081864055.1

4. Magnesium (Mg+2) ABC transporter (ubtake, periplasm), EC 3.6.3.2
   ATP [cytosol] + H2O [cytosol] + Magnesium [periplasm] → ADP [cytosol] + H+ [cytosol] + Magnesium [cytosol] + Phosphate [cytosol]
   Genes: WP_030148842.1 or WP_051701689.1 or WP_081863947.1

5. Manganese (Mn+2) transport out via proton antiport (periplasm)
   Mn2+ [cytosol] + H+ [periplasm] → H+ [cytosol] + Mn2+ [periplasm]
   Genes: WP_030148575.1 or WP_030149167.1

6. Sodium proton antiporter (H:NA is 2) (periplasm)
   Sodium [cytosol] + 2 H+ [periplasm] → 2 H+ [cytosol] + Sodium [periplasm]
   Genes: WP_052367295.1

7. Ammonia reversible transport (periplasm)
   Ammonium [periplasm] ⇌ Ammonium [cytosol]
   Genes: none (spontaneous)

8. Nitrite transport in via proton symport, reversible (periplasm)
   H+ [periplasm] + Nitrite [periplasm] ⇌ H+ [cytosol] + Nitrite [cytosol]

9. Salmochelin S4 Fe III transport via ABC system periplasm
   ATP [cytosol] + H2O [cytosol] + Salmochelin-S4-Fe-III [periplasm] → ADP [cytosol] + H+ [cytosol] + Phosphate [cytosol] + Salmochelin-S4-Fe-III [cytosol]
   Genes: WP_030143758.1 and WP_051701726.1 and WP_051701727.1 and WP_081863975.1

10. Salmochelin S4 Fe III reduction Fe III unloading
   Reduced FMN + 2 Salmochelin-S4-Fe-III → 2 Fe2+ + FMN + 2 H+ + 2 Salmochelin-S4  (cytosol)

11. Iron (Fe+2) transport out via proton antiport (periplasm)
   Fe2+ [cytosol] + H+ [periplasm] → H+ [cytosol] + Fe2+ [periplasm]

12. Iron (II) transport via ABC system (periplasm)
   ATP [cytosol] + H2O [cytosol] + Fe2+ [periplasm] → ADP [cytosol] + Fe2+ [cytosol] + H+ [cytosol] + Phosphate [cytosol]
   Genes: WP_030148463.1 or WP_081863759.1

13. Iron (II) transport in via proton symport (periplasm)
   Fe2+ [periplasm] + H+ [periplasm] → Fe2+ [cytosol] + H+ [cytosol]
   Genes: WP_051701968.1

14. Salmochelin S4 transport secretion periplasm
   H+ [periplasm] + Salmochelin-S4 [periplasm] → H+ [cytosol] + Salmochelin-S4 [extracellular space]

15. Cadmium (Cd+2) ABC transporter (periplasm), EC 3.6.3.46
   ATP [cytosol] + Cadmium [cytosol] + H2O [cytosol] → ADP [cytosol] + H+ [cytosol] + Phosphate [cytosol] + Cadmium [periplasm]
   Genes: WP_081864078.1

16. Cadmium (+2) transport in via permease (no H+)
   Cadmium [periplasm] → Cadmium [cytosol]

17. Cadmium (Cd+2) transport out via proton antiport (periplasm)
   Cadmium [cytosol] + H+ [periplasm] → H+ [cytosol] + Cadmium [periplasm]
   Genes: WP_030148575.1 or WP_030149167.1

18. Cobalt (Co+2) ABC transporter (periplasm)
   ATP [cytosol] + Co2+ [cytosol] + H2O [cytosol] → ADP [cytosol] + H+ [cytosol] + Phosphate [cytosol] + Co2+ [periplasm]
   Genes: WP_081864078.1

19. Cobalt II transport via ABC system periplasm I
   ATP [cytosol] + H2O [cytosol] + Co2+ [periplasm] → ADP [cytosol] + Co2+ [cytosol] + H+ [cytosol] + Phosphate [cytosol]

20. Cobalt (Co+2) transport out via proton antiport (periplasm)
   Co2+ [cytosol] + H+ [periplasm] → H+ [cytosol] + Co2+ [periplasm]
   Genes: WP_030148575.1 or WP_030149167.1

21. Cobalt transport in via permease (no H+)
   Co2+ [periplasm] → Co2+ [cytosol]

22. Nickle (Ni+2) ABC transporter (periplasm), EC 3.6.3.24
   ATP [cytosol] + H2O [cytosol] + Nickel [cytosol] → ADP [cytosol] + H+ [cytosol] + Phosphate [cytosol] + Nickel [periplasm]
   Genes: WP_081864078.1

23. Nickel transport via ABC system (uptake, periplasm), EC 3.6.3.24
   ATP [cytosol] + H2O [cytosol] + Nickel [periplasm] → ADP [cytosol] + H+ [cytosol] + Nickel [cytosol] + Phosphate [cytosol]
   Genes: WP_081863947.1

24. Nickle (Ni+2) transport out via proton antiport (periplasm)
   Nickel [cytosol] + H+ [periplasm] → H+ [cytosol] + Nickel [periplasm]
   Genes: WP_030148575.1 or WP_030149167.1

25. Zinc (Zn+2) ABC transporter, efflux (periplasm), EC 3.6.3.5
   ATP [cytosol] + H2O [cytosol] + Zinc [cytosol] → ADP [cytosol] + H+ [cytosol] + Phosphate [cytosol] + Zinc [periplasm]
   Genes: WP_081864078.1

26. Zinc transport in via permease (no H+)
   Zinc [periplasm] → Zinc [cytosol]

27. Zinc (Zn+2) transport out via proton antiport (periplasm)
   Zinc [cytosol] + H+ [periplasm] → H+ [cytosol] + Zinc [periplasm]
   Genes: WP_030148575.1 or WP_030149167.1